A KEGG organism pathway
Organism: Falco peregrinus (peregrine falcon) (Eukaryotes > Animals > Birds > Falconiformes)
Derived from the reference map by orthology, which does not show that the pathway is active here.

[Reaction sequence 1]
1) Tetrahydrofolate <=> 5,10-Methylenetetrahydrofolate. 5,10-Methylenetetrahydrofolate + Glycine + H2O <=> Tetrahydrofolate + L-Serine (R00945, EC 2.1.2.1). Catalysed by glycine hydroxymethyltransferase: SHMT1 (101916734), SHMT2 (101916985).
2) 5,10-Methylenetetrahydrofolate <=> 5,10-Methenyltetrahydrofolate. 5,10-Methylenetetrahydrofolate + NADP+ <=> 5,10-Methenyltetrahydrofolate + NADPH (R01220, EC 1.5.1.5). Catalysed by methylenetetrahydrofolate dehydrogenase (NADP+) / methenyltetrahydrofolate cyclohydrolase / formyltetrahydrofolate synthetase: MTHFD1 (101913340). Alternatively: 5,10-Methylenetetrahydrofolate + NAD+ <=> 5,10-Methenyltetrahydrofolate + NADH (R01218, EC 1.5.1.15). Catalysed by methylenetetrahydrofolate dehydrogenase(NAD+) / 5,10-methenyltetrahydrofolate cyclohydrolase: MTHFD2 (101913929), MTHFD2L (101919106).
3) 5,10-Methenyltetrahydrofolate <=> 10-Formyltetrahydrofolate. 5,10-Methenyltetrahydrofolate + H2O <=> 10-Formyltetrahydrofolate + H+ (R01655, EC 3.5.4.9). Catalysed by methylenetetrahydrofolate dehydrogenase (NADP+) / methenyltetrahydrofolate cyclohydrolase / formyltetrahydrofolate synthetase: MTHFD1; methylenetetrahydrofolate dehydrogenase(NAD+) / 5,10-methenyltetrahydrofolate cyclohydrolase: MTHFD2, MTHFD2L.
4) 10-Formyltetrahydrofolate <=> Tetrahydrofolate. Tetrahydrofolate + Formate + ATP <=> ADP + Orthophosphate + 10-Formyltetrahydrofolate (R00943, EC 6.3.4.3). Catalysed by methylenetetrahydrofolate dehydrogenase (NADP+) / methenyltetrahydrofolate cyclohydrolase / formyltetrahydrofolate synthetase: MTHFD1; monofunctional C1-tetrahydrofolate synthase, mitochondrial: MTHFD1L (101914730).

[Reaction sequence 2]
1) L-Methionine => S-Adenosyl-L-methionine. Orthophosphate + Diphosphate + S-Adenosyl-L-methionine <=> ATP + L-Methionine + H2O (R00177, EC 2.5.1.6). Catalysed by S-adenosylmethionine synthetase: MAT1A (101919444), MAT2A (101920112), MAT2B (101922645), 101922820.
2) S-Adenosyl-L-methionine => S-Adenosyl-L-homocysteine. S-Adenosyl-L-methionine + DNA cytosine <=> S-Adenosyl-L-homocysteine + 5-Methylcytosine in DNA (R04858, EC 2.1.1.37). Catalysed by DNA (cytosine-5)-methyltransferase 1: DNMT1 (101923390); DNA (cytosine-5)-methyltransferase 3: DNMT3A (101914320).
3) S-Adenosyl-L-homocysteine => L-Homocysteine. S-Adenosyl-L-homocysteine + H2O <=> Adenosine + L-Homocysteine (R00192, EC 3.13.2.1). Catalysed by adenosylhomocysteinase: AHCY (101923269), AHCYL2 (101924777).
4) L-Serine + L-Homocysteine => L-Cystathionine. L-Serine + L-Homocysteine <=> L-Cystathionine + H2O (R01290, EC 4.2.1.22). Catalysed by cystathionine beta-synthase: 101917543.

[Reaction sequence 3]
1) Choline => Betaine aldehyde. Choline + Acceptor <=> Betaine aldehyde + Reduced acceptor (R01025, EC 1.1.99.1). Catalysed by choline dehydrogenase: CHDH (101911446).
2) Betaine aldehyde => Betaine. Betaine aldehyde + NAD+ + H2O <=> Betaine + NADH + 2 H+ (R02565, EC 1.2.1.8). Catalysed by aldehyde dehydrogenase family 7 member A1: ALDH7A1 (101917601). Alternatively: Betaine aldehyde + NADP+ + H2O <=> Betaine + NADPH + 2 H+ (R02566, EC 1.2.1.8). Catalysed by aldehyde dehydrogenase family 7 member A1: ALDH7A1.

[Reaction sequence 4]
1) Betaine => N,N-Dimethylglycine. Betaine + L-Homocysteine <=> N,N-Dimethylglycine + L-Methionine (R02821, EC 2.1.1.5). Catalysed by betaine-homocysteine S-methyltransferase: BHMT (101910450).
2) N,N-Dimethylglycine => Sarcosine. N,N-Dimethylglycine + Tetrahydrofolate + Electron-transferring flavoprotein <=> Sarcosine + 5,10-Methylenetetrahydrofolate + Reduced electron-transferring flavoprotein (R01565, EC 1.5.8.4). Catalysed by dimethylglycine dehydrogenase: DMGDH (101910969).
3) Sarcosine => Glycine. Sarcosine + Tetrahydrofolate + Electron-transferring flavoprotein <=> Glycine + 5,10-Methylenetetrahydrofolate + Reduced electron-transferring flavoprotein (R00611, EC 1.5.8.3). Catalysed by sarcosine dehydrogenase: SARDH (101910621).

[Further reactions]
L-Cystathionine => L-Cysteine. L-Cystathionine + H2O <=> L-Cysteine + Ammonia + 2-Oxobutanoate (R01001, EC 4.4.1.1). Catalysed by cystathionine gamma-lyase: CTH (101920503).
5-Methyltetrahydrofolate <=> Tetrahydrofolate. 5-Methyltetrahydrofolate + L-Homocysteine <=> Tetrahydrofolate + L-Methionine (R00946, EC 2.1.1.13). Catalysed by 5-methyltetrahydrofolate--homocysteine methyltransferase: MTR (101913612).
Tetrahydrofolate <=> 5,10-Methylenetetrahydrofolate. [Protein]-S8-aminomethyldihydrolipoyllysine + Tetrahydrofolate <=> Dihydrolipoylprotein + 5,10-Methylenetetrahydrofolate + Ammonia (R04125, EC 2.1.2.10). Catalysed by glycine cleavage system T protein (aminomethyltransferase): AMT (101919118).
5,10-Methylenetetrahydrofolate => 5-Methyltetrahydrofolate. 5-Methyltetrahydrofolate + NADP+ <=> 5,10-Methylenetetrahydrofolate + NADPH + H+ (R01224, EC 1.5.1.53). Catalysed by methylenetetrahydrofolate reductase (NADPH): MTHFR (101920680).
Dihydrofolate <=> Tetrahydrofolate. Tetrahydrofolate + NAD+ <=> Dihydrofolate + NADH + H+ (R00936, EC 1.5.1.3). Catalysed by dihydrofolate reductase: DHFR (101924445).
Dihydrofolate <=> Tetrahydrofolate. Tetrahydrofolate + NADP+ <=> Dihydrofolate + NADPH + H+ (R00939, EC 1.5.1.3). Catalysed by dihydrofolate reductase: DHFR.
5,10-Methenyltetrahydrofolate => Folinic acid. Folinic acid <=> 5,10-Methenyltetrahydrofolate + H2O (R02300, EC 2.1.2.10). Catalysed by glycine cleavage system T protein (aminomethyltransferase): AMT.
Folinic acid => 5,10-Methenyltetrahydrofolate. ATP + Folinic acid + H+ <=> ADP + Orthophosphate + 5,10-Methenyltetrahydrofolate (R02301, EC 6.3.3.2). Catalysed by 5-formyltetrahydrofolate cyclo-ligase: MTHFS (101914752).
5,10-Methenyltetrahydrofolate <=> 5-Formiminotetrahydrofolate. 5-Formiminotetrahydrofolate + H+ <=> 5,10-Methenyltetrahydrofolate + Ammonia (R02302, EC 4.3.1.4). Catalysed by glutamate formiminotransferase / formiminotetrahydrofolate cyclodeaminase: FTCD (101910482).
5-Formiminotetrahydrofolate <=> Tetrahydrofolate. 5-Formiminotetrahydrofolate + L-Glutamate <=> Tetrahydrofolate + N-Formimino-L-glutamate (R02287, EC 2.1.2.5). Catalysed by glutamate formiminotransferase / formiminotetrahydrofolate cyclodeaminase: FTCD.
5,10-Methenyltetrahydrofolate => Tetrahydrofolate. 5'-Phosphoribosylglycinamide + 5,10-Methenyltetrahydrofolate + H2O <=> 5'-Phosphoribosyl-N-formylglycinamide + Tetrahydrofolate (R04326, EC 2.1.2.2). Catalysed by phosphoribosylamine--glycine ligase / phosphoribosylglycinamide formyltransferase / phosphoribosylformylglycinamidine cyclo-ligase: GART (101917332), 101920107.
Folinic acid => Tetrahydrofolate. Folinic acid + L-Glutamate <=> Tetrahydrofolate + N-Formyl-L-glutamate (R03189, EC 2.1.2.5). Catalysed by glutamate formiminotransferase / formiminotetrahydrofolate cyclodeaminase: FTCD.
10-Formyltetrahydrofolate => Tetrahydrofolate. 10-Formyltetrahydrofolate + NADP+ + H2O <=> Tetrahydrofolate + CO2 + NADPH + H+ (R00941, EC 1.5.1.6). Catalysed by formyltetrahydrofolate dehydrogenase: ALDH1L2 (101912914).
10-Formyltetrahydrofolate <=> Tetrahydrofolate. 10-Formyltetrahydrofolate + 5'-Phosphoribosylglycinamide <=> Tetrahydrofolate + 5'-Phosphoribosyl-N-formylglycinamide (R04325, EC 2.1.2.2). Catalysed by phosphoribosylamine--glycine ligase / phosphoribosylglycinamide formyltransferase / phosphoribosylformylglycinamidine cyclo-ligase: GART, 101920107.
10-Formyltetrahydrofolate <=> Tetrahydrofolate. 10-Formyltetrahydrofolate + 1-(5'-Phosphoribosyl)-5-amino-4-imidazolecarboxamide <=> Tetrahydrofolate + 1-(5'-Phosphoribosyl)-5-formamido-4-imidazolecarboxamide (R04560, EC 2.1.2.3). Catalysed by phosphoribosylaminoimidazolecarboxamide formyltransferase / IMP cyclohydrolase: ATIC (101911130).
Folate => Tetrahydrofolate. Tetrahydrofolate + 2 NAD+ <=> Folate + 2 NADH + 2 H+ (R00937, EC 1.5.1.3). Catalysed by dihydrofolate reductase: DHFR.
Folate => Tetrahydrofolate. Tetrahydrofolate + 2 NADP+ <=> Folate + 2 NADPH + 2 H+ (R00940, EC 1.5.1.3). Catalysed by dihydrofolate reductase: DHFR.
Folate <=> Dihydrofolate. Dihydrofolate + NAD+ <=> Folate + NADH + H+ (R02235, EC 1.5.1.3). Catalysed by dihydrofolate reductase: DHFR.
Folate <=> Dihydrofolate. Dihydrofolate + NADP+ <=> Folate + NADPH + H+ (R02236, EC 1.5.1.3). Catalysed by dihydrofolate reductase: DHFR.

[Other genes on the map]
GLDC (101917872): glycine decarboxylase [K00281; EC 1.4.4.2]
DLD (101913453): dihydrolipoamide dehydrogenase [K00382; EC 1.8.1.4]
GCSH (101916073): glycine cleavage system protein H [K02437]

This pathway is One carbon pool by folate - Falco peregrinus (peregrine falcon).
KEGG pathway fpg00670
Class: Metabolism > Metabolism of cofactors and vitamins

[Modules complete in this genome]
Methionine degradation (M00035)
C1-unit interconversion, eukaryotes (M00141)
Cysteine biosynthesis, homocysteine + serine => cysteine (M00338)
Betaine biosynthesis, choline => betaine (M00555)
Glycine cleavage system (M00621)
Betaine metabolism, animals, betaine => glycine (M00974)
